Pathway: Sulfur relay system - Microlunatus phosphovorus
KEGG pathway mph04122
Organism: Microlunatus phosphovorus (Prokaryotes > Bacteria > Actinomycetota > Microlunatus)
Derived from the reference map by orthology, which does not show that the pathway is active here.
Class: Genetic Information Processing > Folding, sorting and degradation

Ubiquitin and ubiquitin-like proteins (Ubls) are signalling messengers that control many cellular functions, such as cell proliferation, apoptosis, and DNA repair. It is suggested that Ub-protein modification evolved from prokaryotic sulfurtransfer systems. Molybdenum cofactor (Moco) and thiamin are sulfur-containing cofactors whose biosynthesis includes a key sulfur transfer step that uses unique sulfur carrier proteins, MoaD and ThiS. Ubiquitin, MoaD, and ThiS are all structurally related proteins whose C-termini are activated through adenylation by homologous E1-like enzymes. s2T biosynthesis may share similar chemistry with Moco and thiamin synthesis. In Saccharomyces cerevisiae, Urm1 and Uba4 function as part of a ubl protein conjugation system, though they have sequence homology to bacterial sulfur-transfer enzymes and the ability to function in sulfur transfer.

## Interactions and regulation (reference wiring, genes placed by orthology)
Key: -> activation, -| inhibition, => induced expression, =| repressed expression, --- binding, -+- dissociation, ..> indirect effect, -/- lost interaction, ... state change.
MLP_29670 [iscS]/MLP_46760 [iscS] -> sseA/MLP_47660 [TST]
cysO/MLP_47670 [moaD] --- moeB
cysO/MLP_47670 [moaD] -> moaE
MLP_29670 [iscS]/MLP_46760 [iscS] -> moeB

## Genes
MLP_29670: putative cysteine desulfurase [K04487; EC 2.8.1.7]
MLP_46760: cysteine desulfurase [K04487; EC 2.8.1.7]
sseA (MLP_22270): 3-mercaptopyruvate sulfurtransferase [K01011; EC 2.8.1.1, 2.8.1.2]
MLP_47660: putative thiosulfate sulfurtransferase [K01011; EC 2.8.1.1, 2.8.1.2]
mnmA (MLP_29660): tRNA-specific 2-thiouridylase MnmA [K00566; EC 2.8.1.13]
moaE (MLP_31480): molybdopterin synthase large subunit MoaE [K03635; EC 2.8.1.12]
moaA (MLP_14690): molybdenum cofactor biosynthesis protein A [K03639; EC 4.1.99.22]
cysO (MLP_38900): putative sulfur carrier protein CysO [K03636]
cysO (MLP_46920): putative sulfur carrier protein CysO [K03636]
MLP_47670: hypothetical protein [K03636]
moeB (MLP_31920): putative molybdopterin synthase sulfurylase MoeB [K21147; EC 2.7.7.80, 2.7.7.-, 2.8.1.11, 2.8.1.-]
moaC (MLP_45700): molybdenum cofactor biosynthesis protein C [K03637; EC 4.6.1.17]
thiS (MLP_41540): putative thiamine biosynthesis protein ThiS [K03154]
cysM (MLP_38890): cysteine synthase [K21148; EC 2.5.1.113]
MLP_38910: hypothetical protein [K21140; EC 3.13.1.6]

## Compounds on the reference map, across all species
S-Adenosyl-L-methionine; L-Alanine; GTP; L-Cysteine; Thiamine; tRNA uridine; O-Acetyl-L-serine; Molybdopterin; tRNA containing 2-thiouridine; Molybdoenzyme molybdenum cofactor; Precursor Z

## Related pathways
Cysteine and methionine metabolism; Thiamine metabolism; Folate biosynthesis
